Organism: Gymnorhina tibicen. Proteins placed by automatic annotation (unreviewed entries).

Sub-pathway: (S)-allantoin from urate
Step 1 of 3: factor independent urate hydroxylase (EC 1.7.3.3). Genes: Uox (GYMTIB_R03160, A0A7L1AVG3)
  urate + O2 + H2O = 5-hydroxyisourate + H2O2 [RHEA:21368]

Pathway: urate degradation (purine metabolism) in Gymnorhina tibicen.
